Organism: Streptomyces chartreusis. Proteins placed by automatic annotation (unreviewed entries).

Sub-pathway: malonyl-CoA from acetyl-CoA
Step 1 of 1: acetyl-CoA carboxytransferase (EC 2.1.3.15). Genes: HUT05_33240 (A0A7H8TE57)
  N(6)-carboxybiotinyl-L-lysyl-[protein] + acetyl-CoA = N(6)-biotinyl-L-lysyl-[protein] + malonyl-CoA [RHEA:54728]

Pathway: malonyl-CoA biosynthesis (lipid metabolism) in Streptomyces chartreusis.
